UMP biosynthesis via de novo pathway in Daphnia pulex

Class: Pyrimidine metabolism. Proteins placed by automatic annotation (unreviewed entries).

Sub-pathway: (S)-dihydroorotate from bicarbonate
Step 2 of 3: aspartate carbamoyltransferase (EC 2.1.3.2); carbamoyl-phosphate synthase (glutamine-hydrolyzing) (EC 6.3.5.5); dihydroorotase (EC 3.5.2.3); carbamoyl-phosphate synthase (ammonia) (EC 6.3.4.16); glutaminase (EC 3.5.1.2). Genes: DAPPUDRAFT_187511 (E9G341)
  carbamoyl phosphate + L-aspartate = N-carbamoyl-L-aspartate + phosphate + H(+) [RHEA:20013]
  hydrogencarbonate + L-glutamine + 2 ATP + H2O = carbamoyl phosphate + L-glutamate + 2 ADP + phosphate + 2 H(+) [RHEA:18633]
  (S)-dihydroorotate + H2O = N-carbamoyl-L-aspartate + H(+) [RHEA:24296]
  hydrogencarbonate + NH4(+) + 2 ATP = carbamoyl phosphate + 2 ADP + phosphate + 2 H(+) [RHEA:18029]
  L-glutamine + H2O = L-glutamate + NH4(+) [RHEA:15889]

Sub-pathway: orotate from (S)-dihydroorotate (quinone route)
Step 1 of 1: dihydroorotate dehydrogenase (quinone) (EC 1.3.5.2). Genes: DAPPUDRAFT_106454 (E9GTU3), EOG090X08P9 (A0A4Y7MU88)
  (S)-dihydroorotate + a quinone = orotate + a quinol [RHEA:30187]

Not placed at a step:
Member: dihydropyrimidine dehydrogenase (NADP(+)) (EC 1.3.1.2). Genes: DAPPUDRAFT_202177 (E9HC99)
  5,6-dihydrouracil + NADP(+) = uracil + NADPH + H(+) [RHEA:18093]
Other members. Genes: DAPPUDRAFT_305287 (E9GRD4)
